One subsystem of AGORA2 Parasutterella excrementihominis YIT 11859, a genome-scale metabolic model of Parasutterella excrementihominis YIT 11859, version 2.01: 5 reactions and 11 genes.
Reactions are grouped by the subsystem they have in other AGORA2 strains.

- D-Glutamate <=> L-glutamate in the cytoplasm. glutamate racemase (EC 5.1.1.3), encoded by 762966.3.412.peg.
- ATP + L-glutamate + Ammonium => ADP + L-glutamine + H+ + phosphate in the cytoplasm. Glutamine Synthetase (EC 6.3.1.2), encoded by 762966.3.31_18.peg.
- 2 L-glutamate + NADP+ <=> 2-Oxoglutarate + L-glutamine + H+ + NADPH in the cytoplasm. L-Glutamate:NADP+ oxidoreductase (transaminating) (EC 1.4.1.13), encoded by (g.3277.peg.680 or g.3277.peg.232) and g.3277.peg.401.
- 2-Oxoglutarate + L-glutamine + H+ + NADH => 2 L-glutamate + NAD+ in the cytoplasm. glutamate synthase (NADH2) (EC 1.4.1.13), encoded by 762966.3.1600_2.peg or 762966.3.1759_1.peg or 762966.3.1760_2.peg.
- 2-Oxoglutarate + L-glutamine + H+ + NADPH => 2 L-glutamate + NADP+ in the cytoplasm. glutamate synthase (NADPH) (EC 1.4.1.13), encoded by 762966.3.peg.1600 or 762966.3.peg.1759 or 762966.3.peg.1760.

Subsystem: Glutamate metabolism